Organism: Mus musculus (translated from human by orthology)
Evidence: text mining, prediction, high-throughput screens or automatic expansion of pathway diagrams; not curated as such by hand

Text-mined or predicted regulation:
- Transcription factors without a cited paper, each regulates transcription of [this gene product]: Ctcf, E2f4, Ets1, Fos [PAZAR, DoRothEA confidence D]; Klf5 [ReMap, DoRothEA confidence D]; Mitf [HOCOMOCO, PAZAR, DoRothEA confidence C]; Usf1, Usf2 [ENCODE-proximal]

Target: Serf2
Identifier: P84102
Protein name: Small EDRK-rich factor 2